Quinolate metabolism in Pseudonaja textilis

Class: Secondary metabolite metabolism. Proteins placed by automatic annotation (unreviewed entries).

Member: aminocarboxymuconate-semialdehyde decarboxylase (EC 4.1.1.45). Genes: ACMSD (A0A670Z5P9)
  (2Z,4Z)-2-amino-3-carboxymuconate 6-semialdehyde + H(+) = 2-aminomuconate 6-semialdehyde + CO2 [RHEA:16557]
